IMP biosynthesis via de novo pathway in Leishmania mexicana MHOM/GT/2001/U1103

Class: Purine metabolism. Proteins placed by automatic annotation (unreviewed entries).

Sub-pathway: 5-amino-1-(5-phospho-D-ribosyl)imidazole-4-carboxamide from 5-amino-1-(5-phospho-D-ribosyl)imidazole-4-carboxylate
Step 2 of 2: adenylosuccinate lyase (EC 4.3.2.2). Genes: LMXM_04_0460 (E9AK27)
  (2S)-2-[5-amino-1-(5-phospho-beta-D-ribosyl)imidazole-4-carboxamido]succinate = 5-amino-1-(5-phospho-beta-D-ribosyl)imidazole-4-carboxamide + fumarate [RHEA:23920]
  N(6)-(1,2-dicarboxyethyl)-AMP = fumarate + AMP [RHEA:16853]
